BHMT2: predicted functional interactions
Reactome functional interaction network. Organism: Homo sapiens.

BHMT2 has a predicted functional interaction (classifier score) with BHMT (0.94).